Valine, leucine, and isoleucine metabolism in Ammonifex degensii KC4
Subsystem of EMBL GEMs Ammonifex degensii KC4, a genome-scale metabolic model of Ammonifex degensii KC4. It holds 14 reactions and 13 genes.
The model file names no subsystems; reactions are grouped by the subsystem or pathway that their identifiers have in BiGG, VMH, KEGG or MetaCyc, so a group may be only a fragment of its pathway.

1. 2-aceto-2-hydroxybutanoate synthase, EC 2.2.1.6
   2-Oxobutanoate + H+ + Pyruvate → (S)-2-Aceto-2-hydroxybutanoate + CO2  (cytosol)
   Genes: (WP_015738217.1 and WP_015738271.1) or (WP_015738271.1 and WP_015738272.1)

2. Ketol-acid reductoisomerase (2-Acetolactate), EC 1.1.1.86
   (S)-2-Aceto-2-hydroxybutanoate + H+ + NADPH ⇌ (R)-2,3-Dihydroxy-3-methylpentanoate + NADP+  (cytosol)
   Genes: WP_015738273.1

3. Dihydroxy-acid dehydratase (2,3-dihydroxy-3-methylpentanoate), EC 4.2.1.9
   (R)-2,3-Dihydroxy-3-methylpentanoate → (S)-3-Methyl-2-oxopentanoate + H2O  (cytosol)
   Genes: WP_015738270.1

4. Isoleucine transaminase, EC 2.6.1.42
   2-Oxoglutarate + L-Isoleucine ⇌ (S)-3-Methyl-2-oxopentanoate + L-Glutamate  (cytosol)
   Genes: WP_041458939.1 or WP_083774222.1

5. Leucine transaminase, EC 2.6.1.67
   2-Oxoglutarate + L-Leucine ⇌ 4-Methyl-2-oxopentanoate + L-Glutamate  (cytosol)
   Genes: WP_041458939.1 or WP_083774222.1

6. Valine transaminase, EC 2.6.1.6
   2-Oxoglutarate + L-Valine ⇌ 3-Methyl-2-oxobutanoate + L-Glutamate  (cytosol)
   Genes: WP_041458939.1 or WP_083774222.1

7. 2-isopropylmalate synthase, EC 2.3.3.13
   3-Methyl-2-oxobutanoate + Acetyl-CoA + H2O → 3-Carboxy-3-hydroxy-4-methylpentanoate + CoA + H+  (cytosol)
   Genes: WP_015738274.1 or WP_015738277.1

8. 2-isopropylmalate hydratase, EC 4.2.1.33
   2-Isopropylmaleate + H2O ⇌ 3-Carboxy-3-hydroxy-4-methylpentanoate  (cytosol)
   Genes: (WP_015738275.1 and WP_015738276.1) or (WP_015738276.1 and WP_015739104.1)

9. Acetolactate synthase, EC 2.2.1.6
   H+ + 2 Pyruvate → (S)-2-Acetolactate + CO2  (cytosol)
   Genes: (WP_015738217.1 and WP_015738271.1) or (WP_015738271.1 and WP_015738272.1)

10. Ketol-acid reductoisomerase (2,3-dihydroxy-3-methylbutanoate), EC 1.1.1.86
   (R)-2,3-Dihydroxy-3-methylbutanoate + NADP+ ⇌ (S)-2-Acetolactate + H+ + NADPH  (cytosol)
   Genes: WP_015738273.1

11. Dihydroxy-acid dehydratase (2,3-dihydroxy-3-methylbutanoate), EC 4.2.1.9
   (R)-2,3-Dihydroxy-3-methylbutanoate → 3-Methyl-2-oxobutanoate + H2O  (cytosol)
   Genes: WP_015738270.1

12. 3-isopropylmalate dehydrogenase, EC 1.1.1.85
   3-Carboxy-2-hydroxy-4-methylpentanoate + NAD+ → 3-Carboxy-4-methyl-2-oxopentanoate + H+ + NADH  (cytosol)
   Genes: WP_015739918.1

13. 2-Oxo-4-methyl-3-carboxypentanoate decarboxylation, EC 1.1.1.85
   3-Carboxy-4-methyl-2-oxopentanoate + H+ → 4-Methyl-2-oxopentanoate + CO2  (cytosol)
   Genes: none (spontaneous)

14. 3-isopropylmalate dehydratase, EC 4.2.1.33
   3-Carboxy-2-hydroxy-4-methylpentanoate ⇌ 2-Isopropylmaleate + H2O  (cytosol)
   Genes: (WP_015738275.1 and WP_015738276.1) or (WP_015738276.1 and WP_015739104.1)

Genes: WP_015738217.1, WP_015738271.1, WP_015738272.1, WP_015738270.1, WP_041458939.1, WP_083774222.1, WP_015739918.1, WP_015738275.1, WP_015738276.1, WP_015739104.1, WP_015738274.1, WP_015738277.1, WP_015738273.1